Terpenoid backbone biosynthesis - Neobacillus mesonae
KEGG pathway nmk00900
Organism: Neobacillus mesonae (Prokaryotes > Bacteria > Bacilli > Neobacillus)
Projected from a reference pathway through KEGG orthologs, so not all of it need apply to this organism.
Class: Metabolism > Metabolism of terpenoids and polyketides

Terpenoids, also known as isoprenoids, are a large class of natural products consisting of isoprene (C5) units. There are two biosynthetic pathways, the mevalonate pathway and the non-mevalonate pathway or the MEP/DOXP pathway, for the terpenoid building blocks: isopentenyl diphosphate (IPP) and dimethylallyl diphosphate (DMAPP). The action of prenyltransferases then generates higher-order building blocks: geranyl diphosphate (GPP), farsenyl diphosphate (FPP), and geranylgeranyl diphosphate (GGPP), which are the precursors of monoterpenoids (C10), sesquiterpenoids (C15), and diterpenoids (C20), respectively. Condensation of these building blocks gives rise to the precursors of sterols (C30) and carotenoids (C40). The MEP/DOXP pathway is absent in higher animals and fungi, but in green plants the MEP/DOXP and mevalonate pathways co-exist in separate cellular compartments. The MEP/DOXP pathway, operating in the plastids, is responsible for the formation of essential oil monoterpenes and linalyl acetate, some sesquiterpenes, diterpenes, and carotenoids and phytol. The mevalonate pathway, operating in the cytosol, gives rise to triterpenes, sterols, and most sesquiterpenes.

C5 isoprenoid biosynthesis, non-mevalonate pathway (module M00096, complete in this genome):
1) D-Glyceraldehyde 3-phosphate + Pyruvate <=> 1-Deoxy-D-xylulose 5-phosphate. Pyruvate + D-Glyceraldehyde 3-phosphate <=> 1-Deoxy-D-xylulose 5-phosphate + CO2 (R05636, EC 2.2.1.7). Catalysed by 1-deoxy-D-xylulose-5-phosphate synthase: CHR53_19480.
2) 1-Deoxy-D-xylulose 5-phosphate => 2-C-Methyl-D-erythritol 4-phosphate. 2-C-Methyl-D-erythritol 4-phosphate + NADP+ <=> 1-Deoxy-D-xylulose 5-phosphate + NADPH + H+ (R05688, EC 1.1.1.267). Catalysed by 1-deoxy-D-xylulose-5-phosphate reductoisomerase: CHR53_09690.
3) 2-C-Methyl-D-erythritol 4-phosphate => 4-(Cytidine 5'-diphospho)-2-C-methyl-D-erythritol. 2-C-Methyl-D-erythritol 4-phosphate + CTP <=> 4-(Cytidine 5'-diphospho)-2-C-methyl-D-erythritol + Diphosphate (R05633, EC 2.7.7.60). Catalysed by 2-C-methyl-D-erythritol 4-phosphate cytidylyltransferase: CHR53_00560.
4) 4-(Cytidine 5'-diphospho)-2-C-methyl-D-erythritol => 2-Phospho-4-(cytidine 5'-diphospho)-2-C-methyl-D-erythritol. 4-(Cytidine 5'-diphospho)-2-C-methyl-D-erythritol + ATP <=> 2-Phospho-4-(cytidine 5'-diphospho)-2-C-methyl-D-erythritol + ADP (R05634, EC 2.7.1.148). Catalysed by 4-diphosphocytidyl-2-C-methyl-D-erythritol kinase: CHR53_00280.
5) 2-Phospho-4-(cytidine 5'-diphospho)-2-C-methyl-D-erythritol => 2-C-Methyl-D-erythritol 2,4-cyclodiphosphate. 2-Phospho-4-(cytidine 5'-diphospho)-2-C-methyl-D-erythritol <=> 2-C-Methyl-D-erythritol 2,4-cyclodiphosphate + CMP (R05637, EC 4.6.1.12). Catalysed by 2-C-methyl-D-erythritol 2,4-cyclodiphosphate synthase: CHR53_00565.
6) 2-C-Methyl-D-erythritol 2,4-cyclodiphosphate => 1-Hydroxy-2-methyl-2-butenyl 4-diphosphate. 2-C-Methyl-D-erythritol 2,4-cyclodiphosphate + 2 Reduced ferredoxin <=> 1-Hydroxy-2-methyl-2-butenyl 4-diphosphate + H2O + 2 Oxidized ferredoxin (R08689, EC 1.17.7.1). Catalysed by (E)-4-hydroxy-3-methylbut-2-enyl-diphosphate synthase: CHR53_19925. Alternatively: 1-Hydroxy-2-methyl-2-butenyl 4-diphosphate + H2O + Oxidized flavodoxin <=> 2-C-Methyl-D-erythritol 2,4-cyclodiphosphate + Reduced flavodoxin (R10859, EC 1.17.7.3). Catalysed by (E)-4-hydroxy-3-methylbut-2-enyl-diphosphate synthase: CHR53_19925.
7) 1-Hydroxy-2-methyl-2-butenyl 4-diphosphate => Isopentenyl diphosphate. 1-Hydroxy-2-methyl-2-butenyl 4-diphosphate + 2 Reduced ferredoxin + 2 H+ <=> Isopentenyl diphosphate + 2 Oxidized ferredoxin + H2O (R05884, EC 1.17.7.4). Catalysed by 4-hydroxy-3-methylbut-2-en-1-yl diphosphate reductase: CHR53_19960.
8) Isopentenyl diphosphate <=> Dimethylallyl diphosphate (R01123, EC 5.3.3.2). Catalysed by isopentenyl-diphosphate Delta-isomerase: CHR53_18920.

C10-C20 isoprenoid biosynthesis, bacteria (module M00364, complete in this genome):
1) Dimethylallyl diphosphate + Isopentenyl diphosphate => Geranyl diphosphate. Dimethylallyl diphosphate + Isopentenyl diphosphate <=> Diphosphate + Geranyl diphosphate (R01658, EC 2.5.1.1). Catalysed by geranylgeranyl diphosphate synthase, type II: CHR53_19485.
2) Geranyl diphosphate + Isopentenyl diphosphate => trans,trans-Farnesyl diphosphate. Geranyl diphosphate + Isopentenyl diphosphate <=> Diphosphate + trans,trans-Farnesyl diphosphate (R02003, EC 2.5.1.10). Catalysed by geranylgeranyl diphosphate synthase, type II: CHR53_19485.
3) trans,trans-Farnesyl diphosphate + Isopentenyl diphosphate => Geranylgeranyl diphosphate. trans,trans-Farnesyl diphosphate + Isopentenyl diphosphate <=> Diphosphate + Geranylgeranyl diphosphate (R02061, EC 2.5.1.29). Catalysed by geranylgeranyl diphosphate synthase, type II: CHR53_19485.

Further reactions:
* Acetyl-CoA <=> Acetoacetyl-CoA. 2 Acetyl-CoA <=> CoA + Acetoacetyl-CoA (R00238, EC 2.3.1.9). Catalysed by acetyl-CoA C-acetyltransferase: CHR53_19260, CHR53_26330, CHR53_24525, CHR53_27225.
* trans-Anhydromevalonate 5-phosphate => Isopentenyl phosphate. trans-Anhydromevalonate 5-phosphate <=> Isopentenyl phosphate + CO2 (R12895, EC 4.1.1.126). Catalysed by flavin prenyltransferase: CHR53_12955.
* 1-Hydroxy-2-methyl-2-butenyl 4-diphosphate => Dimethylallyl diphosphate. Dimethylallyl diphosphate + 2 Oxidized ferredoxin + H2O <=> 1-Hydroxy-2-methyl-2-butenyl 4-diphosphate + 2 Reduced ferredoxin + 2 H+ (R08210, EC 1.17.7.4). Catalysed by 4-hydroxy-3-methylbut-2-en-1-yl diphosphate reductase: CHR53_19960.
* trans,trans-Farnesyl diphosphate => di-trans,poly-cis-Undecaprenyl diphosphate. trans,trans-Farnesyl diphosphate + 8 Isopentenyl diphosphate <=> di-trans,poly-cis-Undecaprenyl diphosphate + 8 Diphosphate (R06447, EC 2.5.1.31). Catalysed by undecaprenyl diphosphate synthase: CHR53_09680.
* trans,trans-Farnesyl diphosphate => all-trans-Heptaprenyl diphosphate. trans,trans-Farnesyl diphosphate + 4 Isopentenyl diphosphate <=> all-trans-Heptaprenyl diphosphate + 4 Diphosphate (R09247, EC 2.5.1.30). Catalysed by heptaprenyl diphosphate synthase component 1: CHR53_18865; heptaprenyl diphosphate synthase component 2: hepT (CHR53_18855).

Compounds on the reference map, across all species:
Pyruvate; Acetyl-CoA; D-Glyceraldehyde 3-phosphate; Isopentenyl diphosphate; Dimethylallyl diphosphate; Acetoacetyl-CoA; Geranyl diphosphate; Geranylgeranyl diphosphate; (S)-3-Hydroxy-3-methylglutaryl-CoA; (R)-Mevalonate; trans,trans-Farnesyl diphosphate; (R)-5-Phosphomevalonate; (2E,6E)-Farnesol; (R)-5-Diphosphomevalonate; all-trans-Hexaprenyl diphosphate; cis-1,4-Polyisoprene; 2-trans,6-trans-Farnesal; all-trans-Nonaprenyl diphosphate; all-trans-Octaprenyl diphosphate; all-trans-Heptaprenyl diphosphate; Protein C-terminal S-farnesyl-L-cysteine; di-trans,poly-cis-Undecaprenyl diphosphate; Protein C-terminal S-farnesyl-L-cysteine methyl ester; Phytyl diphosphate; ditrans,polycis-Polyprenyl diphosphate; Polyprenol; 2-C-Methyl-D-erythritol 4-phosphate; 4-(Cytidine 5'-diphospho)-2-C-methyl-D-erythritol; 2-Phospho-4-(cytidine 5'-diphospho)-2-C-methyl-D-erythritol; 1-Deoxy-D-xylulose 5-phosphate; 2-C-Methyl-D-erythritol 2,4-cyclodiphosphate; 1-Hydroxy-2-methyl-2-butenyl 4-diphosphate; Isoprene; 2-cis,6-trans-Farnesyl diphosphate; all-trans-Decaprenyl diphosphate; trans,octacis-Decaprenyl diphosphate; Farnesylcysteine; 2-cis,6-cis-Farnesyl diphosphate; tritrans,heptacis-Undecaprenyl diphosphate; trans,polycis-Polyprenyl diphosphate; S-Farnesyl protein; trans,trans-Farnesyl phosphate; Isopentenyl phosphate; (R)-Mevalonate 3-phosphate; (R)-Mevalonate 3,5-bisphosphate; trans-Anhydromevalonate 5-phosphate

Modules complete in this genome:
* C10-C20 isoprenoid biosynthesis, bacteria (M00364)
* C5 isoprenoid biosynthesis, non-mevalonate pathway (M00096)

Related pathways:
* Glycolysis / Gluconeogenesis; Ubiquinone and other terpenoid-quinone biosynthesis; Cysteine and methionine metabolism
